cycloartenol biosynthesis

Organism: Capsella grandiflora
Source: CgrandifloraCyc enzyme list, placed on PMN pathways by enzyme name (computationally predicted pathway/genome database)

Steps:
1. (3S)-2,3-epoxy-2,3-dihydrosqualene => cycloartenol (EC 5.4.99.8; CYCLOARTENOL-SYNTHASE-RXN)
   enzyme: cycloartenol synthase, encoded by Cagra.17390s0001

Genes (1): Cagra.17390s0001

Identifier: PWY-8028
Pathway class: Sterol Biosynthesis; Triterpenoid Biosynthesis
Linked pathways: cycloartenol -> ergosterol biosynthesis II; (3S)-2,3-epoxy-2,3-dihydrosqualene -> epoxysqualene biosynthesis
Evidence in the reference record: experimental
References: PMID 18154734

Summary (from the reference record of this pathway):
Oxidosqualene cyclases (OSCs) are among the most conserved sterol bosynthetic enzymes at the sequence level, and homologues have been detected in all species capable of sterol synthesis. There are two main types of sterols-producing OSCs based on the end product of the cyclization: EC 5.4.99.7, lanosterol synthase, which is found in animals, fungi, choanozoa, trypanosomatids, dinoflagellates, and some bacteria such as Methylococcus capsulatus; and EC 5.4.99.8, cycloartenol synthase, which is found in higher plants, red and green algae, amoebozoa, diatoms, euglenids, heterolobosea and some bacteria such as Stigmatella aurantiaca (see cycloartenol biosynthesis) [PMID 12519197, 24596261]. A rare third type is EC 5.4.99.47, parkeol synthase [PMID 21526825]. The reaction catalyzed by OSCs is remarkably complex [PMID 16754609]. The key steps in the cyclization include: 1. Positioning of squalene 2,3-epoxide in a prefolded configuration within the active site. 2. Protonation of the epoxide group by a catalytic acid. 3. Ring formation, during which cation intermediates are stabilized by cation–π interactions with aromatic residues of the active site, followed by migration of the cation out to C20. 4. Skeletal rearrangement via hydride- and methyl-shifts (largely spontaneous) as the proton migrates back to a region of high π-electron density around the B/C rings. 5. Deprotonation by basic residues to quench the final protosteryl cation; the position of the deprotonation determines the OSC product (lanosterol versus cycloartenol). It has been proposed that the ancestral sterol biosynthesis pathway produced cycloartenol as a final product, and that the evolution of the pathway beyond cycloartenol took place only as a result of the rising concentrations of oxygen in the atmosphere following the onset of photosynthesis [PMID 9383366].
